Pathway: Porphyrin metabolism - Guyparkeria halophila
KEGG pathway ghl00860
Organism: Guyparkeria halophila (Prokaryotes > Bacteria > other Gammaproteobacteria > Guyparkeria)
Genes are placed on KEGG's reference pathway by orthology. The organism may not use every step.
Class: Metabolism > Metabolism of cofactors and vitamins

[Heme biosynthesis, plants and bacteria, glutamate => heme (module M00121, complete in this genome)]
1) L-Glutamate => L-Glutamyl-tRNA(Glu). tRNA(Glu) + L-Glutamate + ATP <=> L-Glutamyl-tRNA(Glu) + Diphosphate + AMP (R05578, EC 6.1.1.17). Catalysed by glutamyl-tRNA synthetase: gltX (GM160_07535).
2) L-Glutamyl-tRNA(Glu) => (S)-4-Amino-5-oxopentanoate. L-Glutamyl-tRNA(Glu) + NADPH + H+ <=> (S)-4-Amino-5-oxopentanoate + tRNA(Glu) + NADP+ (R04109, EC 1.2.1.70). Catalysed by glutamyl-tRNA reductase: GM160_06730.
3) (S)-4-Amino-5-oxopentanoate => 5-Aminolevulinate. 5-Aminolevulinate <=> (S)-4-Amino-5-oxopentanoate (R02272, EC 5.4.3.8). Catalysed by glutamate-1-semialdehyde 2,1-aminomutase: hemL (GM160_06940).
4) 5-Aminolevulinate => Porphobilinogen. 2 5-Aminolevulinate <=> Porphobilinogen + 2 H2O (R00036, EC 4.2.1.24). Catalysed by porphobilinogen synthase: hemB (GM160_03260).
5) Porphobilinogen => Hydroxymethylbilane. 4 Porphobilinogen + H2O <=> Hydroxymethylbilane + 4 Ammonia (R00084, EC 2.5.1.61). Catalysed by hydroxymethylbilane synthase: hemC (GM160_00250).
6) Hydroxymethylbilane => Uroporphyrinogen III. Hydroxymethylbilane <=> Uroporphyrinogen III + H2O (R03165, EC 4.2.1.75). Catalysed by uroporphyrinogen-III synthase: GM160_00255, GM160_08225.
7) Uroporphyrinogen III => Coproporphyrinogen III. Uroporphyrinogen III <=> Coproporphyrinogen III + 4 CO2 (R03197, EC 4.1.1.37). Catalysed by uroporphyrinogen decarboxylase: hemE (GM160_02195).
8) Coproporphyrinogen III => Protoporphyrinogen IX. Coproporphyrinogen III + Oxygen <=> Protoporphyrinogen IX + 2 CO2 + 2 H2O (R03220, EC 1.3.3.3). Catalysed by coproporphyrinogen III oxidase: hemF (GM160_01275). Alternatively: Coproporphyrinogen III + 2 S-Adenosyl-L-methionine <=> Protoporphyrinogen IX + 2 CO2 + 2 L-Methionine + 2 5'-Deoxyadenosine (R06895, EC 1.3.98.3). Catalysed by oxygen-independent coproporphyrinogen III oxidase: hemN (GM160_03525).
9) Protoporphyrinogen IX => Protoporphyrin. Protoporphyrinogen IX + 3 Oxygen <=> Protoporphyrin + 3 Hydrogen peroxide (R03222, EC 1.3.3.4). Catalysed by protoporphyrinogen/coproporphyrinogen III oxidase: hemG (GM160_02850).
10) Protoporphyrin => Heme. Protoporphyrin + Fe2+ <=> Heme + 2 H+ (R00310, EC 4.98.1.1). Catalysed by protoporphyrin/coproporphyrin ferrochelatase: GM160_00105.

[Siroheme biosynthesis, glutamyl-tRNA => siroheme (module M00846, complete in this genome)]
1) L-Glutamyl-tRNA(Glu) => (S)-4-Amino-5-oxopentanoate. Reaction R04109 (GM160_06730), as in step 2 of module M00121.
2) (S)-4-Amino-5-oxopentanoate => 5-Aminolevulinate. Reaction R02272 (hemL), as in step 3 of module M00121.
3) 5-Aminolevulinate => Porphobilinogen. Reaction R00036 (hemB), as in step 4 of module M00121.
4) Porphobilinogen => Hydroxymethylbilane. Reaction R00084 (hemC), as in step 5 of module M00121.
5) Hydroxymethylbilane => Uroporphyrinogen III. Reaction R03165 (GM160_00255, GM160_08225), as in step 6 of module M00121.
6) Uroporphyrinogen III => Precorrin 2. 2 S-Adenosyl-L-methionine + Uroporphyrinogen III <=> 2 S-Adenosyl-L-homocysteine + Precorrin 2 (R03194, EC 2.1.1.107). Catalysed by uroporphyrin-III C-methyltransferase / precorrin-2 dehydrogenase / sirohydrochlorin ferrochelatase: cobA (GM160_08215); uroporphyrin-III C-methyltransferase: GM160_00260.
7) Precorrin 2 => Sirohydrochlorin. Precorrin 2 + NAD+ <=> Sirohydrochlorin + NADH + H+ (R03947, EC 1.3.1.76). Catalysed by uroporphyrin-III C-methyltransferase / precorrin-2 dehydrogenase / sirohydrochlorin ferrochelatase: cobA.
8) Sirohydrochlorin => Siroheme. Siroheme + 2 H+ <=> Fe2+ + Sirohydrochlorin (R02864, EC 4.99.1.4). Catalysed by uroporphyrin-III C-methyltransferase / precorrin-2 dehydrogenase / sirohydrochlorin ferrochelatase: cobA.

[Heme biosynthesis, bacteria, glutamyl-tRNA => coproporphyrin III => heme (module M00926, partly present)]
1) L-Glutamyl-tRNA(Glu) => (S)-4-Amino-5-oxopentanoate. Reaction R04109 (GM160_06730), as in step 2 of module M00121.
2) (S)-4-Amino-5-oxopentanoate => 5-Aminolevulinate. Reaction R02272 (hemL), as in step 3 of module M00121.
3) 5-Aminolevulinate => Porphobilinogen. Reaction R00036 (hemB), as in step 4 of module M00121.
4) Porphobilinogen => Hydroxymethylbilane. Reaction R00084 (hemC), as in step 5 of module M00121.
5) Hydroxymethylbilane => Uroporphyrinogen III. Reaction R03165 (GM160_00255, GM160_08225), as in step 6 of module M00121.
6) Uroporphyrinogen III => Coproporphyrinogen III. Reaction R03197 (hemE), as in step 7 of module M00121.
7) Coproporphyrinogen III => Coproporphyrin III. Coproporphyrinogen III + 3 Oxygen <=> Coproporphyrin III + 3 Hydrogen peroxide (R04178, EC 1.3.3.15). Catalysed by protoporphyrinogen/coproporphyrinogen III oxidase: hemG.
8) Coproporphyrin III => Fe-coproporphyrin III. Fe-coproporphyrin III + 2 H+ <=> Coproporphyrin III + Fe2+ (R11329, EC 4.99.1.9). Catalysed by protoporphyrin/coproporphyrin ferrochelatase: GM160_00105.
9) Fe-coproporphyrin III => Heme. Reaction R11522. No gene is listed for this step.

[Further reactions]
- Cob(II)yrinate a,c diamide => Adenosyl cobyrinate a,c diamide. 2 ATP + 2 Cob(II)yrinate a,c diamide + [Reduced NADPH---hemoprotein reductase] <=> 2 Triphosphate + 2 Adenosyl cobyrinate a,c diamide + [Oxidized NADPH---hemoprotein reductase] (R12184, EC 2.5.1.17). Catalysed by cob(I)alamin adenosyltransferase: GM160_07565.
- N1-(5-Phospho-alpha-D-ribosyl)-5,6-dimethylbenzimidazole => alpha-Ribazole. N1-(5-Phospho-alpha-D-ribosyl)-5,6-dimethylbenzimidazole + H2O <=> alpha-Ribazole + Orthophosphate (R04594, EC 3.1.3.73). Catalysed by alpha-ribazole phosphatase: GM160_04910.
- Cob(I)yrinate a,c diamide => Adenosyl cobyrinate a,c diamide. Cob(I)yrinate a,c diamide + ATP <=> Adenosyl cobyrinate a,c diamide + Triphosphate (R05220, EC 2.5.1.17). Catalysed by cob(I)alamin adenosyltransferase: GM160_07565.
- Uroporphyrinogen I => Coproporphyrinogen I. Uroporphyrinogen I <=> Coproporphyrinogen I + 4 CO2 (R04972, EC 4.1.1.37). Catalysed by uroporphyrinogen decarboxylase: hemE.
- Fe2+ => Fe3+. Oxygen + 4 Fe2+ + 4 H+ <=> 4 Fe3+ + 2 H2O (R00078, EC 1.16.3.1). Catalysed by bacterioferritin: GM160_01020, GM160_03900.
- Heme => Heme O. Heme + H2O + trans,trans-Farnesyl diphosphate <=> Heme O + Diphosphate (R07411, EC 2.5.1.141). Catalysed by heme o synthase: GM160_07385.
- Heme O => Heme A. Heme O + H2O + 2 Acceptor <=> Heme A + 2 Reduced acceptor (R07412, EC 1.17.99.9). Catalysed by heme a synthase: GM160_07380.
- Heme => Biliverdin-IX-delta + Fe2+. Heme + 3 Reduced acceptor + 3 Oxygen <=> Biliverdin-IX-delta + CO + Fe2+ + 3 Acceptor + 3 H2O (R11816, EC 1.14.99.58). Catalysed by heme oxygenase (biliverdin-IX-beta and delta-forming): GM160_03210.
- Heme => Biliverdin-IX-beta + Fe2+. Heme + 3 Reduced acceptor + 3 Oxygen <=> Biliverdin-IX-beta + CO + Fe2+ + 3 Acceptor + 3 H2O (R11817, EC 1.14.99.58). Catalysed by heme oxygenase (biliverdin-IX-beta and delta-forming): GM160_03210.
- Cob(I)alamin => Cobamide coenzyme. ATP + Cob(I)alamin <=> Triphosphate + Cobamide coenzyme (R01492, EC 2.5.1.17). Catalysed by cob(I)alamin adenosyltransferase: GM160_07565.
- Cobinamide => Adenosyl cobinamide. ATP + Cobinamide <=> Triphosphate + Adenosyl cobinamide (R07268, EC 2.5.1.17). Catalysed by cob(I)alamin adenosyltransferase: GM160_07565.

[Modules complete in this genome]
- Heme biosynthesis, plants and bacteria, glutamate => heme (M00121)
- Siroheme biosynthesis, glutamyl-tRNA => siroheme (M00846)
